RNA degradation - Geoalkalibacter subterraneus
KEGG pathway gsb03018
Organism: Geoalkalibacter subterraneus (Prokaryotes > Bacteria > Thermodesulfobacteriota > Geoalkalibacter)
Derived from the reference map by orthology, which does not show that the pathway is active here.
Class: Genetic Information Processing > Folding, sorting and degradation

The correct processing, quality control and turnover of cellular RNA molecules are critical to many aspects in the expression of genetic information. In eukaryotes, two major pathways of mRNA decay exist and both pathways are initiated by poly(A) shortening of the mRNA. In the 5' to 3' pathway, this is followed by decapping which then permits the 5' to 3' exonucleolytic degradation of transcripts. In the 3' to 5' pathway, the exosome, a large multisubunit complex, plays a key role. The exosome exists in archaeal cells, too. In bacteria, endoribonuclease E, a key enzyme involved in RNA decay and processing, organizes a protein complex called degradosome. RNase E or R interacts with the phosphate-dependent exoribonuclease polynucleotide phosphorylase, DEAD-box helicases, and additional factors in the RNA-degrading complex.

[Genes]
GSUB_12470: RNA helicase [K03732; EC 5.6.2.7]
eno (GSUB_10520): enolase [K01689; EC 4.2.1.11]
GSUB_06905: polynucleotide phosphorylase/polyadenylase [K00962; EC 2.7.7.8]
GSUB_04545: ATP-dependent DNA helicase RecQ [K03654; EC 5.6.2.4]
rho (GSUB_02490): transcription termination factor Rho [K03628]
GSUB_12225: ribonuclease [K18682; EC 3.1.-.-]
GSUB_03165: ribonuclease J [K12574; EC 3.1.-.-]
GSUB_04515: 6-phosphofructokinase [K00850; EC 2.7.1.11]
dnaK (GSUB_00430): molecular chaperone DnaK [K04043]
groEL (GSUB_01520): molecular chaperone GroEL [K04077; EC 5.6.1.7]
GSUB_07050: RNA-binding protein [K03666]
GSUB_01905: poly(A) polymerase [K00970; EC 2.7.7.19]
